Reactions with no subsystem in Psychrobacter glaciei (part 1 of 3)
Subsystem of Psychrobacter_glaciei_S31_bc26_testmultiplegenomes (TheMEMOLab/SalmonMicrobialGenomeAtlas_SMGA), a genome-scale metabolic model of Psychrobacter glaciei. It holds 292 reactions and 219 genes.

- 4 H+ + O2 + 4 Ferrocytochrome c-553 → 2 H2O + 4 Ferricytochrome c-553 in the cytosol. Ferrocytochrome c oxygen oxidoreductase (EC 1.7.2.1, 1.9.3.1), encoded by Psychrobacter_glaciei_S31_bc26__testmultiplegenomes.RAST.CDS.2423.
- H+ + Hydrogen peroxide + NADH → 2 H2O + NAD+ in the cytosol. NADH hydrogen peroxide oxidoreductase (EC 1.11.1.1), encoded by Psychrobacter_glaciei_S31_bc26__testmultiplegenomes.RAST.CDS.314 or Psychrobacter_glaciei_S31_bc26__testmultiplegenomes.RAST.CDS.317.
- ATP + H+ + Diphosphate ⇌ ADP + Inorganic triphosphate in the cytosol. polyphosphate kinase (EC 2.7.4.1), encoded by Psychrobacter_glaciei_S31_bc26__testmultiplegenomes.RAST.CDS.531.
- AMP + Inorganic triphosphate ⇌ ADP + Diphosphate in the cytosol. adenylate kinase Inorganic triphosphate, encoded by Psychrobacter_glaciei_S31_bc26__testmultiplegenomes.RAST.CDS.1839.
- 2 ATP + Reduced-Flavoproteins + 2 Cbi(II) ⇌ 3 H+ + 2 Inorganic triphosphate + 2 Adenosyl cobinamide + Oxidized-Flavoproteins in the cytosol. R_rxn42230 (EC 2.5.1.17), encoded by Psychrobacter_glaciei_S31_bc26__testmultiplegenomes.RAST.CDS.1609 or Psychrobacter_glaciei_S31_bc26__testmultiplegenomes.RAST.CDS.1655.
- D-Glucose 6-phosphate ⇌ D-Fructose 6-phosphate in the cytosol. D glucose 6 phosphate aldose ketose isomerase (EC 5.3.1.9), encoded by Psychrobacter_glaciei_S31_bc26__testmultiplegenomes.RAST.CDS.2573.
- H2O + L-Cystathionine → Ammonium + Pyruvate + L-Homocysteine in the cytosol. Cystathionine L homocysteine lyase deaminating (EC 4.4.1.8), encoded by Psychrobacter_glaciei_S31_bc26__testmultiplegenomes.RAST.CDS.2724.
- NAD+ + Dihydrolipoamide ⇌ H+ + NADH + Lipoamide in the cytosol. Dihydrolipoamide NAD plus oxidoreductase (EC 1.8.1.4), encoded by Psychrobacter_glaciei_S31_bc26__testmultiplegenomes.RAST.CDS.2585 or (Psychrobacter_glaciei_S31_bc26__testmultiplegenomes.RAST.CDS.1685 or Psychrobacter_glaciei_S31_bc26__testmultiplegenomes.RAST.CDS.1686).
- NAD+ + 3-Hydroxy-2-methylpropanoate ⇌ H+ + NADH + 2-Methyl-3-oxopropanoate in the cytosol. 3 Hydroxy 2 methylpropanoate NAD plus oxidoreductase (EC 1.1.1.31), encoded by (Psychrobacter_glaciei_S31_bc26__testmultiplegenomes.RAST.CDS.154 or Psychrobacter_glaciei_S31_bc26__testmultiplegenomes.RAST.CDS.1625 or Psychrobacter_glaciei_S31_bc26__testmultiplegenomes.RAST.CDS.921 or Psychrobacter_glaciei_S31_bc26__testmultiplegenomes.RAST.CDS.1348) or Psychrobacter_glaciei_S31_bc26__testmultiplegenomes.RAST.CDS.1577.
- NAD+ + CoA + 2-Methyl-3-oxopropanoate ⇌ CO2 + NADH + Propanoyl-CoA in the cytosol. 2 Methyl 3 oxopropanoate NAD plus oxidoreductase CoA propanoylating (EC 1.2.1.27), encoded by Psychrobacter_glaciei_S31_bc26__testmultiplegenomes.RAST.CDS.1581.
- FADH2 + Trans-2-Methylbut-2-enoyl-CoA → H+ + FAD + 2-Methylbutanoyl-CoA in the cytosol. Branched chain acyl CoA dehydrogenase (EC 1.3.99.12), encoded by Psychrobacter_glaciei_S31_bc26__testmultiplegenomes.RAST.CDS.1580.
- O-Succinylbenzoyl-CoA → CoA + 1,4-Dihydroxy-2-naphthoate in the cytosol. O Succinylbenzoyl CoA 1 4 dihydroxy 2 naphthoate lyase (EC 4.1.3.36), encoded by unknown gene.
- Hydroxy ethyl Thiamin diphosphate + 2-Oxobutanoate ⇌ Thiamine diphosphate + (S)-2-Aceto-2-hydroxybutanoate in the cytosol. S 2 Aceto 2 hydroxybutanoate pyruvate lyase carboxylating (EC 2.2.1.6), encoded by Psychrobacter_glaciei_S31_bc26__testmultiplegenomes.RAST.CDS.2033 and Psychrobacter_glaciei_S31_bc26__testmultiplegenomes.RAST.CDS.2032.
- 40.1102 ATP + 35.5403 H2O + 0.00280616 Thiamine diphosphate + 0.00280616 Riboflavin + 0.00280616 Fe2+ + 0.00280616 Iron (Fe3+) + 0.00280616 NAD+ + 0.00280616 NADP+ + 0.219088 L-Glutamate + 0.219088 L-Glutamine + 0.00280616 Reduced glutathione + 0.00280616 CoA + 0.0908319 UTP + 0.00280616 FMN + 0.00280616 FAD + 0.00280616 Pyridoxal 5'-phosphate + 0.127801 L-Methionine + 0.00280616 S-Adenosyl-L-methionine + 0.179456 L-Serine + 0.427934 L-Alanine + 0.00280616 Protoheme + 0.135407 GTP + 0.200831 L-Aspartate + 0.50987 Glycine + 0.00280616 UDP-N-acetyl-D-glucosamine + 0.285438 L-Lysine + 0.200831 L-Asparagine + 0.0841036 CTP + 0.00280616 Sulfate + 0.246697 L-Arginine + 0.00280616 Putrescine + 0.184355 L-Proline + 0.0472019 L-Tryptophan + 0.154519 L-Phenylalanine + 0.120677 L-Tyrosine + 0.0761465 L-Cysteine + 0.00280616 5,6,7,8-Tetrahydrofolate + 0.00280616 10-Formyltetrahydrofolate + 0.00280616 5-Methyltetrahydrofolate + 0.211073 L-Threonine + 0.00280616 Biotin + 0.375389 L-Leucine + 0.0181366 DATP + 0.0792636 L-Histidine + 0.352233 L-Valine + 0.00280616 Adenosylcobalamin + 0.0139069 DGTP + 0.0181366 DTTP + 0.241799 L-Isoleucine + 0.0139069 DCTP + 0.00280616 Siroheme + 0.0250106 Undecaprenyl diphosphate + 0.00280616 Zinc + 0.00280616 Spermidine + 0.00280616 Potassium + 0.00280616 ACP + 0.00280616 Calcium + 0.00280616 Copper + 0.00280616 Magnesium + 0.00280616 Manganese + 0.00280616 Chloride + 0.00280616 Co2+ + 0.00280616 Menaquinone 8 + 0.00280616 Ubiquinone-8 + 0.00280616 2-Demethylmenaquinone 8 + 0.0250106 Core oligosaccharide lipid A + 0.0311453 Phosphatidylglycerol (dioctadecanoyl, n-C18:0) + 0.0311453 Phosphatidylethanolamine (dioctadecanoyl, n-C18:0) + 0.0250106 PGP + 0.0311453 Cardiolipin (tetraoctadecanoyl, n-C18:0) + proteinsynth + dnarep + rnatrans → 40 H+ + 40 ADP + 39.9972 Phosphate + Biomass: total + 0.484605 Diphosphate + 0.00280616 5,6-Dimethylbenzimidazole + 0.00280616 Cobinamide + 0.00280616 Apoprotein + 0.0250106 PGPm1 in the cytosol. GramNegativeBiomass auto biomass, no gene assigned.
- Undecaprenyl-diphospho-N-acetylmuramoyl-(N-acetylglucosamine)-L-ala-D-glu-meso-2,6-diaminopimeloyl-D-ala-D-ala + PGPm1 ⇌ Undecaprenyl diphosphate + PGP in the cytosol. Peptidoglycan subunit synthesis, encoded by Psychrobacter_glaciei_S31_bc26__testmultiplegenomes.RAST.CDS.1760 or Psychrobacter_glaciei_S31_bc26__testmultiplegenomes.RAST.CDS.206 or Psychrobacter_glaciei_S31_bc26__testmultiplegenomes.RAST.CDS.207.
- ATP + H2O + Selenomethionine → H+ + Phosphate + Diphosphate + Se-Adenosylselenomethionine in the cytosol. ATP L selenomethione S adenosyltransferase (EC 2.5.1.6), encoded by Psychrobacter_glaciei_S31_bc26__testmultiplegenomes.RAST.CDS.886.
- ATP + Ammonium + Undecaprenyl-diphospho-N-acetylmuramoyl-(N-acetylglucosamine)-L-alanyl-D-glutamyl-L-lysyl-D-alanyl-D-alanine → H+ + ADP + Phosphate + Undecaprenyl-diphospho-N-acetylmuramoyl-(N-acetylglucosamine)-L-alanyl-D-glutaminyl-L-lysyl-D-alanyl-D-alanine in the cytosol. Undecaprenyl diphospho N acetylmuramoyl N acetylglucosamine (EC 6.3.1.2), encoded by Psychrobacter_glaciei_S31_bc26__testmultiplegenomes.RAST.CDS.1162.
- ATP + Ammonium + Undecaprenyl-diphospho-N-acetylmuramoyl-(N-acetylglucosamine)-L-ala-D-glu-meso-2,6-diaminopimeloyl-D-ala-D-ala → H+ + ADP + Phosphate + Undecaprenyl-diphospho-N-acetylmuramoyl-(N-acetylglucosamine)-L-alanyl-D-glutaminyl-meso-2,6-diaminopimeloyl-D-alanyl-D-alanine in the cytosol. Undecaprenyl diphospho N acetylmuramoyl N acetylglucosamine (EC 6.3.1.2), encoded by Psychrobacter_glaciei_S31_bc26__testmultiplegenomes.RAST.CDS.1162.
- 2 O2 + NADH + 2 Nitric oxide → H+ + NAD+ + 2 Nitrate in the cytosol. nitric oxide NADPH2 oxygen oxidoreductase (EC 1.14.12.17), encoded by Psychrobacter_glaciei_S31_bc26__testmultiplegenomes.RAST.CDS.1645.
- 2 O2 + NADPH + 2 Nitric oxide → H+ + NADP+ + 2 Nitrate in the cytosol. nitric oxide NADPH2 oxygen oxidoreductase (EC 1.14.12.17), encoded by Psychrobacter_glaciei_S31_bc26__testmultiplegenomes.RAST.CDS.1645.
- H2O + 5-Hydroxyisourate → H+ + CO2 + alltn_R in the cytosol. R06063, encoded by unknown gene.
- H2O + 5-Hydroxyisourate → H+ + CO2 + Allantoin in the cytosol. R06064, encoded by unknown gene.
- H+ + 2-Oxoglutarate + Isochorismate → CO2 + Pyruvate + 2-Succinyl-6-hydroxy-2,4-cyclohexadiene-1-carboxylate in the cytosol. menaquinone biosynthesis protein related (EC 2.5.1.64, 4.1.1.71, 4.1.3.-), encoded by unknown gene.
- ATP + CoA + Fatty acid (Iso-C14:0) → Diphosphate + AMP + itdcoa in the cytosol. FACOAL140ISO (EC 6.2.1.3), encoded by Psychrobacter_glaciei_S31_bc26__testmultiplegenomes.RAST.CDS.236 or Psychrobacter_glaciei_S31_bc26__testmultiplegenomes.RAST.CDS.1488 or Psychrobacter_glaciei_S31_bc26__testmultiplegenomes.RAST.CDS.2462 or Psychrobacter_glaciei_S31_bc26__testmultiplegenomes.RAST.CDS.1489 or Psychrobacter_glaciei_S31_bc26__testmultiplegenomes.RAST.CDS.238 or Psychrobacter_glaciei_S31_bc26__testmultiplegenomes.RAST.CDS.2511 or Psychrobacter_glaciei_S31_bc26__testmultiplegenomes.RAST.CDS.923.
- Glycerol 3-phosphate + itdcoa → CoA + 1itdecg3p in the cytosol. isotetradecanoyl glycerol 3 phosphate O acyltransferase (EC 2.3.1.15), encoded by Psychrobacter_glaciei_S31_bc26__testmultiplegenomes.RAST.CDS.2545.
- ATP + CoA + Fatty acid (Anteiso-C15:0) → Diphosphate + AMP + aipdcoa in the cytosol. FACOAL150anteiso (EC 6.2.1.3), encoded by Psychrobacter_glaciei_S31_bc26__testmultiplegenomes.RAST.CDS.1489 or Psychrobacter_glaciei_S31_bc26__testmultiplegenomes.RAST.CDS.2462 or Psychrobacter_glaciei_S31_bc26__testmultiplegenomes.RAST.CDS.1488 or Psychrobacter_glaciei_S31_bc26__testmultiplegenomes.RAST.CDS.2511 or Psychrobacter_glaciei_S31_bc26__testmultiplegenomes.RAST.CDS.923 or Psychrobacter_glaciei_S31_bc26__testmultiplegenomes.RAST.CDS.238 or Psychrobacter_glaciei_S31_bc26__testmultiplegenomes.RAST.CDS.236.
- Glycerol 3-phosphate + aipdcoa → CoA + 1aipdecg3p in the cytosol. anteisopentadecanoyl glycerol 3 phosphate O acyltransferase (EC 2.3.1.15), encoded by Psychrobacter_glaciei_S31_bc26__testmultiplegenomes.RAST.CDS.2545.
- ATP + CoA + Fatty acid (Iso-C15:0) → Diphosphate + AMP + ipdcoa in the cytosol. FACOAL150ISO (EC 6.2.1.3), encoded by Psychrobacter_glaciei_S31_bc26__testmultiplegenomes.RAST.CDS.236 or Psychrobacter_glaciei_S31_bc26__testmultiplegenomes.RAST.CDS.1488 or Psychrobacter_glaciei_S31_bc26__testmultiplegenomes.RAST.CDS.2462 or Psychrobacter_glaciei_S31_bc26__testmultiplegenomes.RAST.CDS.1489 or Psychrobacter_glaciei_S31_bc26__testmultiplegenomes.RAST.CDS.238 or Psychrobacter_glaciei_S31_bc26__testmultiplegenomes.RAST.CDS.923 or Psychrobacter_glaciei_S31_bc26__testmultiplegenomes.RAST.CDS.2511.
- Glycerol 3-phosphate + ipdcoa → CoA + 1ipdecg3p in the cytosol. isopentadecanoyl glycerol 3 phosphate O acyltransferase (EC 2.3.1.15), encoded by Psychrobacter_glaciei_S31_bc26__testmultiplegenomes.RAST.CDS.2545.
- ATP + CoA + Fatty acid (iso-C16:0) → Diphosphate + AMP + ihdcoa in the cytosol. FACOAL160ISO (EC 6.2.1.3), encoded by Psychrobacter_glaciei_S31_bc26__testmultiplegenomes.RAST.CDS.236 or Psychrobacter_glaciei_S31_bc26__testmultiplegenomes.RAST.CDS.1488 or Psychrobacter_glaciei_S31_bc26__testmultiplegenomes.RAST.CDS.2462 or Psychrobacter_glaciei_S31_bc26__testmultiplegenomes.RAST.CDS.1489 or Psychrobacter_glaciei_S31_bc26__testmultiplegenomes.RAST.CDS.238 or Psychrobacter_glaciei_S31_bc26__testmultiplegenomes.RAST.CDS.923 or Psychrobacter_glaciei_S31_bc26__testmultiplegenomes.RAST.CDS.2511.
- Glycerol 3-phosphate + ihdcoa → CoA + 1ihdecg3p in the cytosol. isohexadecanoyl glycerol 3 phosphate O acyltransferase (EC 2.3.1.15), encoded by Psychrobacter_glaciei_S31_bc26__testmultiplegenomes.RAST.CDS.2545.
- ATP + CoA + Fatty acid (Anteiso-C17:0) → Diphosphate + AMP + aihpdcoa in the cytosol. FACOAL170anteiso (EC 6.2.1.3), encoded by Psychrobacter_glaciei_S31_bc26__testmultiplegenomes.RAST.CDS.2462 or Psychrobacter_glaciei_S31_bc26__testmultiplegenomes.RAST.CDS.1489 or Psychrobacter_glaciei_S31_bc26__testmultiplegenomes.RAST.CDS.1488 or Psychrobacter_glaciei_S31_bc26__testmultiplegenomes.RAST.CDS.2511 or Psychrobacter_glaciei_S31_bc26__testmultiplegenomes.RAST.CDS.923 or Psychrobacter_glaciei_S31_bc26__testmultiplegenomes.RAST.CDS.238 or Psychrobacter_glaciei_S31_bc26__testmultiplegenomes.RAST.CDS.236.
- Glycerol 3-phosphate + aihpdcoa → CoA + 1aihpdecg3p in the cytosol. anteisoheptadecanoyl glycerol 3 phosphate O acyltransferase (EC 2.3.1.15), encoded by Psychrobacter_glaciei_S31_bc26__testmultiplegenomes.RAST.CDS.2545.
- ATP + CoA + Fatty acid (Iso-C17:0) → Diphosphate + AMP + ihpdcoa in the cytosol. FACOAL170ISO (EC 6.2.1.3), encoded by Psychrobacter_glaciei_S31_bc26__testmultiplegenomes.RAST.CDS.2511 or Psychrobacter_glaciei_S31_bc26__testmultiplegenomes.RAST.CDS.923 or Psychrobacter_glaciei_S31_bc26__testmultiplegenomes.RAST.CDS.238 or Psychrobacter_glaciei_S31_bc26__testmultiplegenomes.RAST.CDS.1489 or Psychrobacter_glaciei_S31_bc26__testmultiplegenomes.RAST.CDS.2462 or Psychrobacter_glaciei_S31_bc26__testmultiplegenomes.RAST.CDS.1488 or Psychrobacter_glaciei_S31_bc26__testmultiplegenomes.RAST.CDS.236.
- Glycerol 3-phosphate + ihpdcoa → CoA + 1ihpdecg3p in the cytosol. isoheptadecanoyl glycerol 3 phosphate O acyltransferase (EC 2.3.1.15), encoded by Psychrobacter_glaciei_S31_bc26__testmultiplegenomes.RAST.CDS.2545.
- H+ + NADH + 2-C-methyl-D-erythritol 2,4-cyclodiphosphate → H2O + NAD+ + 1-hydroxy-2-methyl-2-(E)-butenyl 4-diphosphate in the cytosol. 2C methyl D erythritol 2 4 cyclodiphosphate dehydratase, encoded by Psychrobacter_glaciei_S31_bc26__testmultiplegenomes.RAST.CDS.2980.
- 4-methyl-3-hydroxy-hexanoyl-ACP ⇌ H2O + 4mthex2eACP in the cytosol. 4 methyl 3 hydroxy hexanoyl ACP hydro lyase (EC 4.2.1.0), encoded by Psychrobacter_glaciei_S31_bc26__testmultiplegenomes.RAST.CDS.676.
- H+ + NADH + 4mthex2eACP → NAD+ + 4mhexACP in the cytosol. 4 methyl trans hex 2 enoyl ACP NAD plus oxidoreductase A specific (EC 1.3.1.0), encoded by Psychrobacter_glaciei_S31_bc26__testmultiplegenomes.RAST.CDS.1179.
- 10m3hddcaACP ⇌ H2O + 10mtddec2eACP in the cytosol. 10 methyl 3 hydroxy dodecanoyl ACP hydro lyase (EC 4.2.1.0), encoded by Psychrobacter_glaciei_S31_bc26__testmultiplegenomes.RAST.CDS.676.
- H+ + NADH + 10mtddec2eACP → NAD+ + 10mddcaACP in the cytosol. 10 methyl trans dodec 2 enoyl ACP NAD plus oxidoreductase A specific (EC 1.3.1.0), encoded by Psychrobacter_glaciei_S31_bc26__testmultiplegenomes.RAST.CDS.1179.
- 14m3hpalmACP ⇌ H2O + 14mtpalm2eACP in the cytosol. 14 methyl 3 hydroxy hexa decanoyl ACP hydro lyase (EC 4.2.1.0), encoded by Psychrobacter_glaciei_S31_bc26__testmultiplegenomes.RAST.CDS.676.
- H+ + NADH + 14mtpalm2eACP → NAD+ + 14mpalmACP in the cytosol. 14 methyl trans hexa dec 2 enoyl ACP NAD plus oxidoreductase A specific (EC 1.3.1.0), encoded by Psychrobacter_glaciei_S31_bc26__testmultiplegenomes.RAST.CDS.1179.
- 5m3hhexACP ⇌ H2O + 5mthex2eACP in the cytosol. 5 methyl 3 hydroxy hexanoyl ACP hydro lyase (EC 4.2.1.0), encoded by Psychrobacter_glaciei_S31_bc26__testmultiplegenomes.RAST.CDS.676.
- H+ + NADH + 5mthex2eACP → NAD+ + 5mhexACP in the cytosol. 5 methyl trans hex 2 enoyl ACP NAD plus oxidoreductase A specific (EC 1.3.1.0), encoded by Psychrobacter_glaciei_S31_bc26__testmultiplegenomes.RAST.CDS.1179.
- 7m3hocACP ⇌ H2O + 7mtoct2eACP in the cytosol. 7 methyl 3 hydroxy octanoyl ACP hydro lyase (EC 4.2.1.0), encoded by Psychrobacter_glaciei_S31_bc26__testmultiplegenomes.RAST.CDS.676.
- H+ + NADH + 7mtoct2eACP → NAD+ + 7mocACP in the cytosol. 7 methyl trans oct 2 enoyl ACP NAD plus oxidoreductase A specific (EC 1.3.1.0), encoded by Psychrobacter_glaciei_S31_bc26__testmultiplegenomes.RAST.CDS.1179.
- 11m3hddcaACP ⇌ H2O + 11mtddec2eACP in the cytosol. 11 methyl 3 hydroxy dodecanoyl ACP hydro lyase (EC 4.2.1.0), encoded by Psychrobacter_glaciei_S31_bc26__testmultiplegenomes.RAST.CDS.676.
- H+ + NADH + 11mtddec2eACP → NAD+ + 11mddcaACP in the cytosol. 11 methyl trans dodec 2 enoyl ACP NAD plus oxidoreductase A specific (EC 1.3.1.0), encoded by Psychrobacter_glaciei_S31_bc26__testmultiplegenomes.RAST.CDS.1179.
- 15m3hpalmACP ⇌ H2O + 15mtpalm2eACP in the cytosol. 15 methyl 3 hydroxy hexa decanoyl ACP hydro lyase (EC 4.2.1.0), encoded by Psychrobacter_glaciei_S31_bc26__testmultiplegenomes.RAST.CDS.676.
- H+ + NADH + 15mtpalm2eACP → NAD+ + 15mpalmACP in the cytosol. 15 methyl trans hexa dec 2 enoyl ACP NAD plus oxidoreductase A specific (EC 1.3.1.0), encoded by Psychrobacter_glaciei_S31_bc26__testmultiplegenomes.RAST.CDS.1179.
- H+ + NADH + 6mtoct2eACP → NAD+ + 6mocACP in the cytosol. 6 methyl trans oct 2 enoyl ACP NAD plus oxidoreductase A specific (EC 1.3.1.0), encoded by Psychrobacter_glaciei_S31_bc26__testmultiplegenomes.RAST.CDS.1179.
- H+ + NADH + 8mtdec2eACP → NAD+ + 8mdcaACP in the cytosol. 8 methyl trans dec 2 enoyl ACP NAD plus oxidoreductase A specific (EC 1.3.1.0), encoded by Psychrobacter_glaciei_S31_bc26__testmultiplegenomes.RAST.CDS.1179.
- H+ + NADH + 12mtmrs2eACP → NAD+ + 12mmyrsACP in the cytosol. 12 methyl trans tetra dec 2 enoyl ACP NAD plus oxidoreductase A specific (EC 1.3.1.0), encoded by Psychrobacter_glaciei_S31_bc26__testmultiplegenomes.RAST.CDS.1179.
- H+ + NADH + 9mtdec2eACP → NAD+ + 9mdcaACP in the cytosol. 9 methyl trans dec 2 enoyl ACP NAD plus oxidoreductase A specific (EC 1.3.1.0), encoded by Psychrobacter_glaciei_S31_bc26__testmultiplegenomes.RAST.CDS.1179.
- H+ + NADH + 13mtmrs2eACP → NAD+ + 13mmyrsACP in the cytosol. 13 methyl trans tetra dec 2 enoyl ACP NAD plus oxidoreductase A specific (EC 1.3.1.0), encoded by Psychrobacter_glaciei_S31_bc26__testmultiplegenomes.RAST.CDS.1179.
- H+ + NADH + 4mtpent2eACP → NAD+ + 4mpentACP in the cytosol. 4 methyl trans pent 2 enoyl ACP NAD plus oxidoreductase A specific (EC 1.3.1.0), encoded by Psychrobacter_glaciei_S31_bc26__testmultiplegenomes.RAST.CDS.1179.
- H+ + NADH + 6mthept2eACP → NAD+ + 6mheptACP in the cytosol. 6 methyl trans hept 2 enoyl ACP NAD plus oxidoreductase A specific (EC 1.3.1.0), encoded by Psychrobacter_glaciei_S31_bc26__testmultiplegenomes.RAST.CDS.1179.
- H+ + NADH + 8mtnon2eACP → NAD+ + 8mnonACP in the cytosol. 8 methyl trans non 2 enoyl ACP NAD plus oxidoreductase A specific (EC 1.3.1.0), encoded by Psychrobacter_glaciei_S31_bc26__testmultiplegenomes.RAST.CDS.1179.
- H+ + NADH + 10mtundec2eACP → NAD+ + 10mundecACP in the cytosol. 10 methyl trans undec 2 enoyl ACP NAD plus oxidoreductase A specific (EC 1.3.1.0), encoded by Psychrobacter_glaciei_S31_bc26__testmultiplegenomes.RAST.CDS.1179.
- H+ + NADH + 12mttritec2eACP → NAD+ + 12mtridecACP in the cytosol. 12 methyl trans tridec 2 enoyl ACP NAD plus oxidoreductase A specific (EC 1.3.1.0), encoded by Psychrobacter_glaciei_S31_bc26__testmultiplegenomes.RAST.CDS.1179.
- H+ + NADH + 14mtpentdec2eACP → NAD+ + 14mpentdecACP in the cytosol. 14 methyl trans pentadec 2 enoyl ACP NAD plus oxidoreductase A specific (EC 1.3.1.0), encoded by Psychrobacter_glaciei_S31_bc26__testmultiplegenomes.RAST.CDS.1179.
- CoA + Myristoyl-ACP (n-C14:0ACP) ⇌ Tetradecanoyl-CoA (n-C14:0CoA) + ACP in the cytosol. Acyl carrier protein acetyltransferase, encoded by Psychrobacter_glaciei_S31_bc26__testmultiplegenomes.RAST.CDS.2042.
- H+ + CoA + Octadecanoyl-ACP (n-C18:0ACP) ⇌ ACP + Stearoyl-CoA (n-C18:0CoA) in the cytosol. stearyl ACP acyl carrier protein transferase (EC 2.3.1.3), encoded by Psychrobacter_glaciei_S31_bc26__testmultiplegenomes.RAST.CDS.2042.
- ATP + ACP + Tetradecenoate (n-C14:1) → 2 H+ + Diphosphate + AMP + Cis-tetradec-7-enoyl-[acyl-carrier protein] (n-C14:1) in the cytosol. acyl acyl carrier protein synthetase n C14 1 (EC 6.2.1.20), encoded by Psychrobacter_glaciei_S31_bc26__testmultiplegenomes.RAST.CDS.2040.
- 2 H+ + Glycerol 3-phosphate + Cis-tetradec-7-enoyl-[acyl-carrier protein] (n-C14:1) → ACP + 1-tetradec-7-enoyl-sn-glycerol 3-phosphate in the cytosol. glycerol 3 phosphate acyltransferase C14 1 (EC 2.3.1.15), encoded by Psychrobacter_glaciei_S31_bc26__testmultiplegenomes.RAST.CDS.2545 or Psychrobacter_glaciei_S31_bc26__testmultiplegenomes.RAST.CDS.2040.
- H2O + 1-tetradec-7-enoyl-sn-glycerol 3-phosphate → 2 H+ + Glycerol 3-phosphate + Tetradecenoate (n-C14:1) in the cytosol. Lysophospholipase L1 2 acylglycerophosphotidate n C14 1 periplasm (EC 3.1.1.5), encoded by Psychrobacter_glaciei_S31_bc26__testmultiplegenomes.RAST.CDS.1724 or Psychrobacter_glaciei_S31_bc26__testmultiplegenomes.RAST.CDS.610.
- Glycerol 3-phosphate + Dodecanoyl-ACP (n-C12:0ACP) → ACP + 1-dodecanoyl-sn-glycerol 3-phosphate in the cytosol. glycerol 3 phosphate acyltransferase C12 0 (EC 2.3.1.15), encoded by Psychrobacter_glaciei_S31_bc26__testmultiplegenomes.RAST.CDS.2545 or Psychrobacter_glaciei_S31_bc26__testmultiplegenomes.RAST.CDS.2040.
- H2O + 1-dodecanoyl-sn-glycerol 3-phosphate ⇌ H+ + Glycerol 3-phosphate + Dodecanoate (n-C12:0) in the cytosol. Lysophospholipase L1 2 acylglycerophosphotidate n C12 0 periplasm (EC 3.1.1.5), encoded by Psychrobacter_glaciei_S31_bc26__testmultiplegenomes.RAST.CDS.610 or Psychrobacter_glaciei_S31_bc26__testmultiplegenomes.RAST.CDS.1724.
- ATP + ACP + Dodecanoate (n-C12:0) → H+ + Diphosphate + AMP + Dodecanoyl-ACP (n-C12:0ACP) in the cytosol. laurate acyl carrier protein ligase (EC 6.2.1.20), encoded by Psychrobacter_glaciei_S31_bc26__testmultiplegenomes.RAST.CDS.2040.
- H2O + 1-Acyl-sn-glycero-3-phosphoethanolamine (n-C12:0) ⇌ H+ + Sn-Glycero-3-phosphoethanolamine + Dodecanoate (n-C12:0) in the cytosol. Lysophospholipase L1 2 acylglycerophosphoethanolamine n C12 0 periplasm (EC 3.1.1.5), encoded by Psychrobacter_glaciei_S31_bc26__testmultiplegenomes.RAST.CDS.610 or Psychrobacter_glaciei_S31_bc26__testmultiplegenomes.RAST.CDS.1724.
- H2O + 1-Acyl-sn-glycero-3-phosphoglycerol (n-C12:0) ⇌ H+ + Dodecanoate (n-C12:0) + Glycerophosphoglycerol in the cytosol. Lysophospholipase L1 2 acylglycerophosphoglycerol n C12 0 periplasm (EC 3.1.1.5), encoded by Psychrobacter_glaciei_S31_bc26__testmultiplegenomes.RAST.CDS.1724 or Psychrobacter_glaciei_S31_bc26__testmultiplegenomes.RAST.CDS.610.
- H2O + 2-dodecanoyl-sn-glycerol 3-phosphate ⇌ 2 H+ + Glycerol 3-phosphate + Dodecanoate (n-C12:0) in the cytosol. Lysophospholipase L2 2 acylglycerophosphotidate n C12 0 (EC 3.1.1.5), encoded by Psychrobacter_glaciei_S31_bc26__testmultiplegenomes.RAST.CDS.610 or Psychrobacter_glaciei_S31_bc26__testmultiplegenomes.RAST.CDS.1724.
- H2O + 2-Acyl-sn-glycero-3-phosphoethanolamine (n-C12:0) ⇌ H+ + Sn-Glycero-3-phosphoethanolamine + Dodecanoate (n-C12:0) in the cytosol. Lysophospholipase L2 2 acylglycerophosphoethanolamine n C12 0 (EC 3.1.1.5), encoded by Psychrobacter_glaciei_S31_bc26__testmultiplegenomes.RAST.CDS.1724 or Psychrobacter_glaciei_S31_bc26__testmultiplegenomes.RAST.CDS.610.
- H2O + 2-Acyl-sn-glycero-3-phosphoglycerol (n-C12:0) ⇌ H+ + Dodecanoate (n-C12:0) + Glycerophosphoglycerol in the cytosol. Lysophospholipase L2 2 acylglycerophosphoglycerol n C12 0 (EC 3.1.1.5), encoded by Psychrobacter_glaciei_S31_bc26__testmultiplegenomes.RAST.CDS.1724 or Psychrobacter_glaciei_S31_bc26__testmultiplegenomes.RAST.CDS.610.
- H2O + Glycerophosphoglycerol → H+ + Glycerol 3-phosphate + Glycerol in the cytosol. Glycerophosphodiester phosphodiesterase (EC 3.1.4.46), encoded by Psychrobacter_glaciei_S31_bc26__testmultiplegenomes.RAST.CDS.1611 or Psychrobacter_glaciei_S31_bc26__testmultiplegenomes.RAST.CDS.1743.
- Glycerol 3-phosphate + Myristoyl-ACP (n-C14:0ACP) → ACP + 1-tetradecanoyl-sn-glycerol 3-phosphate in the cytosol. glycerol 3 phosphate acyltransferase C14 0 (EC 2.3.1.15), encoded by Psychrobacter_glaciei_S31_bc26__testmultiplegenomes.RAST.CDS.2545.
- H+ + Myristoyl-ACP (n-C14:0ACP) + 1-tetradecanoyl-sn-glycerol 3-phosphate → ACP + 1,2-ditetradecanoyl-sn-glycerol 3-phosphate in the cytosol. 1 tetradecanoyl sn glycerol 3 phosphate O acyltransferase n C14 0 (EC 2.3.1.51), encoded by Psychrobacter_glaciei_S31_bc26__testmultiplegenomes.RAST.CDS.2233.
- ATP + ACP + Hexadecenoate (n-C16:1) → 2 H+ + Diphosphate + AMP + Cis-hexadec-9-enoyl-[acyl-carrier protein] (n-C16:1) in the cytosol. acyl acyl carrier protein synthetase n C16 1 (EC 6.2.1.20), encoded by Psychrobacter_glaciei_S31_bc26__testmultiplegenomes.RAST.CDS.2040.
- 2 H+ + Glycerol 3-phosphate + Cis-hexadec-9-enoyl-[acyl-carrier protein] (n-C16:1) → ACP + 1-hexadec-9-enoyl-sn-glycerol 3-phosphate in the cytosol. glycerol 3 phosphate acyltransferase C16 1 (EC 2.3.1.15), encoded by Psychrobacter_glaciei_S31_bc26__testmultiplegenomes.RAST.CDS.2545.
- H2O + 1-hexadec-9-enoyl-sn-glycerol 3-phosphate ⇌ 2 H+ + Glycerol 3-phosphate + Hexadecenoate (n-C16:1) in the cytosol. Lysophospholipase L1 2 acylglycerophosphotidate n C16 1 periplasm (EC 3.1.1.5), encoded by Psychrobacter_glaciei_S31_bc26__testmultiplegenomes.RAST.CDS.610 or Psychrobacter_glaciei_S31_bc26__testmultiplegenomes.RAST.CDS.1724.
- 2 H+ + Glycerol 3-phosphate + Palmitoyl-ACP (n-C16:0ACP) → ACP + 1-hexadecanoyl-sn-glycerol 3-phosphate in the cytosol. glycerol 3 phosphate acyltransferase C16 0 (EC 2.3.1.15), encoded by Psychrobacter_glaciei_S31_bc26__testmultiplegenomes.RAST.CDS.2545 or Psychrobacter_glaciei_S31_bc26__testmultiplegenomes.RAST.CDS.2040.
- H2O + 1-hexadecanoyl-sn-glycerol 3-phosphate ⇌ 2 H+ + Glycerol 3-phosphate + Hexadecanoate (n-C16:0) in the cytosol. Lysophospholipase L1 2 acylglycerophosphotidate n C16 0 periplasm (EC 3.1.1.5), encoded by Psychrobacter_glaciei_S31_bc26__testmultiplegenomes.RAST.CDS.1724 or Psychrobacter_glaciei_S31_bc26__testmultiplegenomes.RAST.CDS.610.
- H+ + Glycerol 3-phosphate + Octadecanoyl-ACP (n-C18:0ACP) → ACP + 1-octadecanoyl-sn-glycerol 3-phosphate in the cytosol. glycerol 3 phosphate acyltransferase C18 0 (EC 2.3.1.15), encoded by Psychrobacter_glaciei_S31_bc26__testmultiplegenomes.RAST.CDS.2545.
- H2O + 1-octadecanoyl-sn-glycerol 3-phosphate ⇌ H+ + Glycerol 3-phosphate + Octadecanoate (n-C18:0) in the cytosol. Lysophospholipase L1 2 acylglycerophosphotidate n C18 0 periplasm (EC 3.1.1.5), encoded by Psychrobacter_glaciei_S31_bc26__testmultiplegenomes.RAST.CDS.1724 or Psychrobacter_glaciei_S31_bc26__testmultiplegenomes.RAST.CDS.610.
- 2 H+ + Glycerol 3-phosphate + Cis-octadec-11-enoyl-[acyl-carrier protein] (n-C18:1) → ACP + 1-octadec-11-enoyl-sn-glycerol 3-phosphate in the cytosol. glycerol 3 phosphate acyltransferase C18 1 (EC 2.3.1.15), encoded by Psychrobacter_glaciei_S31_bc26__testmultiplegenomes.RAST.CDS.2545.
- H+ + 1-octadec-11-enoyl-sn-glycerol 3-phosphate + Cis-octadec-11-enoyl-[acyl-carrier protein] (n-C18:1) → ACP + 1,2-dioctadec-11-enoyl-sn-glycerol 3-phosphate in the cytosol. 1 octadec 7 enoyl sn glycerol 3 phosphate O acyltransferase n C18 1 (EC 2.3.1.51), encoded by Psychrobacter_glaciei_S31_bc26__testmultiplegenomes.RAST.CDS.2233.
- ATP + 1,2-Diacyl-sn-glycerol (dioctadec-11-enoyl, n-C18:1) ⇌ ADP + 1,2-dioctadec-11-enoyl-sn-glycerol 3-phosphate in the cytosol. diacylglycerol kinase n C18 1 (EC 2.7.1.107), encoded by Psychrobacter_glaciei_S31_bc26__testmultiplegenomes.RAST.CDS.1782.
- CTP + 1,2-dioctadec-11-enoyl-sn-glycerol 3-phosphate → H+ + Diphosphate + CDP-1,2-dioctadec-11-enoylglycerol in the cytosol. CDP diacylglycerol synthetase n C18 1 (EC 2.7.7.41), encoded by Psychrobacter_glaciei_S31_bc26__testmultiplegenomes.RAST.CDS.671 or Psychrobacter_glaciei_S31_bc26__testmultiplegenomes.RAST.CDS.1940.
- Glycerol 3-phosphate + CDP-1,2-dioctadec-11-enoylglycerol ⇌ CMP + Phosphatidylglycerophosphate (dioctadec-11-enoyl, n-C18:1) in the cytosol. Phosphatidylglycerol synthase n C18 1 (EC 2.7.8.5), encoded by Psychrobacter_glaciei_S31_bc26__testmultiplegenomes.RAST.CDS.2454.
- H2O + Phosphatidylglycerophosphate (dioctadec-11-enoyl, n-C18:1) → H+ + Phosphate + Phosphatidylglycerol (dioctadec-11-enoyl, n-C18:1) in the cytosol. phosphatidylglycerol phosphate phosphatase periplasm n C18 1 (EC 3.1.3.27), encoded by Psychrobacter_glaciei_S31_bc26__testmultiplegenomes.RAST.CDS.2841.
- L-Serine + CDP-1,2-dioctadec-11-enoylglycerol → 2 H+ + CMP + Phosphatidylserine (dioctadec-11-enoyl, n-C18:1) in the cytosol. Phosphatidylserine syntase n C18 1 (EC 2.7.8.8), encoded by Psychrobacter_glaciei_S31_bc26__testmultiplegenomes.RAST.CDS.1998 or Psychrobacter_glaciei_S31_bc26__testmultiplegenomes.RAST.CDS.1997.
- 2 H+ + Phosphatidylserine (dioctadec-11-enoyl, n-C18:1) → CO2 + Phosphatidylethanolamine (dioctadec-11-enoyl, n-C18:1) in the cytosol. Phosphatidylserine decarboxylase n C18 1 (EC 4.1.1.65), encoded by Psychrobacter_glaciei_S31_bc26__testmultiplegenomes.RAST.CDS.161.
- H2O + 1-octadec-11-enoyl-sn-glycerol 3-phosphate ⇌ 2 H+ + Glycerol 3-phosphate + Octadecenoate (n-C18:1) in the cytosol. Lysophospholipase L1 2 acylglycerophosphotidate n C18 1 periplasm (EC 3.1.1.5), encoded by Psychrobacter_glaciei_S31_bc26__testmultiplegenomes.RAST.CDS.610 or Psychrobacter_glaciei_S31_bc26__testmultiplegenomes.RAST.CDS.1724.
- Glycerol 3-phosphate + Menaquinone 8 → Dihydroxyacetone phosphate + Menaquinol 8 in the cytosol. glycerol 3 phosphate dehydrogenase menaquinone 8 (EC 1.1.99.5), encoded by Psychrobacter_glaciei_S31_bc26__testmultiplegenomes.RAST.CDS.2722.
- H2O + Dihydroxyacetone phosphate → Phosphate + Dihydroxyacetone in the cytosol. Glycerone phosphate phosphohydrolase (EC 3.1.3.1, 3.1.3.2), encoded by Psychrobacter_glaciei_S31_bc26__testmultiplegenomes.RAST.CDS.1560 or Psychrobacter_glaciei_S31_bc26__testmultiplegenomes.RAST.CDS.2774.
- Fumarate + Menaquinol 8 ⇌ Succinate + Menaquinone 8 in the cytosol. fumarate reductase (EC 1.3.99.1), encoded by Psychrobacter_glaciei_S31_bc26__testmultiplegenomes.RAST.CDS.2592 and Psychrobacter_glaciei_S31_bc26__testmultiplegenomes.RAST.CDS.2593.
- dhor_S + Menaquinone 8 → Orotate + Menaquinol 8 in the cytosol. dihydroorotic acid menaquinone 8 (EC 1.3.3.1), encoded by Psychrobacter_glaciei_S31_bc26__testmultiplegenomes.RAST.CDS.1108.
- H+ + NADH + Menaquinone 8 → NAD+ + Menaquinol 8 in the cytosol. NADH dehydrogenase menaquinone 8 0 protons (EC 1.6.5.3), encoded by Psychrobacter_glaciei_S31_bc26__testmultiplegenomes.RAST.CDS.1299.
- Fumarate + 2-Demethylmenaquinol 8 ⇌ Succinate + 2-Demethylmenaquinone 8 in the cytosol. fumarate reductase (EC 1.3.99.1), encoded by Psychrobacter_glaciei_S31_bc26__testmultiplegenomes.RAST.CDS.2592 and Psychrobacter_glaciei_S31_bc26__testmultiplegenomes.RAST.CDS.2593.
- H+ + NADH + 2-Demethylmenaquinone 8 → NAD+ + 2-Demethylmenaquinol 8 in the cytosol. quinone reductase (EC 1.6.5.2, 1.6.5.3), encoded by Psychrobacter_glaciei_S31_bc26__testmultiplegenomes.RAST.CDS.1299.
- S-Adenosyl-L-methionine + 2-Demethylmenaquinone 8 → H+ + S-Adenosyl-L-homocysteine + Menaquinone 8 in the cytosol. S adenosylmethione 2 demethylmenaquinone methyltransferase, encoded by unknown gene.
- H2O + Glycerophosphoserine ⇌ H+ + L-Serine + Glycerol 3-phosphate in the cytosol. Glycerophosphodiester phosphodiesterase Glycerophosphoserine (EC 3.1.4.46), encoded by Psychrobacter_glaciei_S31_bc26__testmultiplegenomes.RAST.CDS.1611 or Psychrobacter_glaciei_S31_bc26__testmultiplegenomes.RAST.CDS.1743.
- H2O + 1-tetradecanoyl-sn-glycerol 3-phosphate ⇌ H+ + Glycerol 3-phosphate + Tetradecanoate (n-C14:0) in the cytosol. Lysophospholipase L1 2 acylglycerophosphotidate n C14 0 periplasm (EC 3.1.1.5), encoded by Psychrobacter_glaciei_S31_bc26__testmultiplegenomes.RAST.CDS.610 or Psychrobacter_glaciei_S31_bc26__testmultiplegenomes.RAST.CDS.1724.